Protein lipoylation via endogenous pathway in Chryseobacterium scophthalmum

Class: Protein modification. Proteins placed by automatic annotation (unreviewed entries).

Sub-pathway: protein N(6)-(lipoyl)lysine from octanoyl-[acyl-carrier-protein]
Step 1 of 2: lipoyl(octanoyl) transferase (EC 2.3.1.181). Genes: lipB (SAMN05421769_1104, A0A1N6F970)
  octanoyl-[ACP] + L-lysyl-[protein] = N(6)-octanoyl-L-lysyl-[protein] + holo-[ACP] + H(+) [RHEA:17665]
Step 2 of 2: lipoyl synthase (EC 2.8.1.8). Genes: lipA (SAMN05421769_1624, A0A1N6FUU2)
  [[Fe-S] cluster scaffold protein carrying a second [4Fe-4S](2+) cluster] + N(6)-octanoyl-L-lysyl-[protein] + 2 oxidized [2Fe-2S]-[ferredoxin] + 2 S-adenosyl-L-methionine + 4 H(+) = [[Fe-S] cluster scaffold protein] + N(6)-[(R)-dihydrolipoyl]-L-lysyl-[protein] + 4 Fe(3+) + 2 hydrogen sulfide + 2 5'-deoxyadenosine + 2 L-methionine + 2 reduced [2Fe-2S]-[ferredoxin] [RHEA:16585]
